Fatty acid biosynthesis in Aspergillus fijiensis CBS 313.89

Class: Lipid metabolism. Proteins placed by automatic annotation (unreviewed entries).

Member: very-long-chain (3R)-3-hydroxyacyl-CoA dehydratase (EC 4.2.1.134). Genes: BO72DRAFT_71300 (A0A8G1W0W5), BO72DRAFT_418812 (A0A8G1W4E3)
  a very-long-chain (3R)-3-hydroxyacyl-CoA = a very-long-chain (2E)-enoyl-CoA + H2O [RHEA:45812]
Member: very-long-chain 3-oxoacyl-CoA reductase (EC 1.1.1.330). Genes: BO72DRAFT_452969 (A0A8G1RF68)
  a very-long-chain (3R)-3-hydroxyacyl-CoA + NADP(+) = a very-long-chain 3-oxoacyl-CoA + NADPH + H(+) [RHEA:48680]
